Organism: Solanum lycopersicum
Source: MapMan bin assignment (MapMan store resource 539)

Receptor protein (1):
LOC101259838

Transducer (2):
LOC101258825, Solyc07g055120

Modulator (7):
Solyc05g055200 LOC101261145 Solyc10g082000 Solyc06g051460 LOC101262825 LOC101247060 Solyc11g006650

Transducer (3):
- LOC101263633 (F-box/kelch-repeat protein SKIP25-like)
- Solyc08g005930
- LOC101252431 (F-box/kelch-repeat protein SKIP25-like)

Transducer (2):
- Solyc05g018403
- Solyc05g018413

MapMan bin: Phytohormone action > strigolactone > perception and signal transduction
Identifier: 11.9.2
Parent bin: Phytohormone action > strigolactone
Child terms with annotated genes: Phytohormone action > strigolactone > perception and signal transduction > receptor protein (D14) (1); Phytohormone action > strigolactone > perception and signal transduction > signal transducer (MAX2) (2); Phytohormone action > strigolactone > perception and signal transduction > signal modulator (SMXL) (7); Phytohormone action > strigolactone > perception and signal transduction > signal transducer (KUF1) (3); Phytohormone action > strigolactone > perception and signal transduction > signal transducer (DLK2) (2)
